ALPL
Organism: Homo sapiens
Evidence: text mining, prediction, high-throughput screens or automatic expansion of pathway diagrams; not curated as such by hand
Identifier: P05186
Protein name: Alkaline phosphatase, tissue-nonspecific isozyme

Text-mined or predicted regulation:
GATA2 (Endothelial transcription factor GATA-2) regulates transcription of ALPL [PAZAR, DoRothEA confidence D; PMID 21808000]
SMAD1 (SMAD family member 1) induces transcription of ALPL [GEREDB; PMID 11477103]
SMAD5 (SMAD family member 5) induces transcription of ALPL [GEREDB; PMID 11477103]
SP7 (Transcription factor Sp7) induces transcription of ALPL [ExTRI; PMID 22396760]
Transcription factors without a cited paper, each regulates transcription of ALPL: CEBPA, FOS, FOXP1, HNF4A, STAT1, TFAP2C [PAZAR, DoRothEA confidence D]; CTCF [ENCODE-distal, HOCOMOCO, PAZAR, DoRothEA confidence C]; EGR1 [HOCOMOCO, PAZAR, DoRothEA confidence C]; EP300, RAD21, SP1 [ENCODE-distal]; LEF1, MEF2C, PRDM14, ZNF263, ZNF92 [ReMap, DoRothEA confidence D]